RNA processing > RNA modification > acetylation > tRNA/rRNA cytidine acetyltransferase
Oropetium thomaeum, MapMan bin assignment (PLAZA 5.0)

Identifier: 16.5.9.1
Parent bin: RNA processing > RNA modification > acetylation

Genes assigned to this bin (1):
- Ot_Chr3_g23919
